Transport, extracellular in Corynebacterium bouchesdurhonense DSM 100846
Subsystem of AGORA2 Corynebacterium bouchesdurhonense DSM 100846, a genome-scale metabolic model of Corynebacterium bouchesdurhonense DSM 100846, version 2.01. It holds 97 reactions and 66 genes.

reaction | equation | compartment | EC | gene rule | PMID
12DGR180ti: 1,2 diacylglycerol transport (extracellular to cytoplasm, n-C18:0) | 1,2-Diacyl-sn-glycerol (dioctadecanoyl, n-C18:0) [extracellular space] => 1,2-Diacyl-sn-glycerol (dioctadecanoyl, n-C18:0) [cytosol] | several | - | - | -
ACGAMt2: N-acetylglucosamine transport via proton symport irreversible | N-acetyl-D-glucosamine [extracellular space] + H+ [extracellular space] => N-acetyl-D-glucosamine [cytosol] + H+ [cytosol] | several | - | - | -
ACGApts: N-Acetyl-D-glucosamine transport via PEP:Pyr PTS | N-acetyl-D-glucosamine [extracellular space] + Phosphoenolpyruvate [cytosol] => N-acetyl-D-glucosamine 6-phosphate(2-) [cytosol] + Pyruvate [cytosol] | several | 2.7.1.69 | BN4252_RS01095 | -
ACtr: acetate transporter | Acetate [extracellular space] <=> Acetate [cytosol] | several | - | - | -
ADOCBLabc: Adenosylcobalamin transport via ABC system | Adenosylcobalamin [extracellular space] + ATP [cytosol] + H2O [cytosol] => Adenosylcobalamin [cytosol] + ADP [cytosol] + H+ [cytosol] + phosphate [cytosol] | several | - | BN4252_RS00600 | -
ALAALAabc: D-alanyl-D-alanine (DalaDala) transport via ABC system | D-Alanyl-D-alanine [extracellular space] + ATP [cytosol] + H2O [cytosol] => ADP [cytosol] + D-Alanyl-D-alanine [cytosol] + H+ [cytosol] + phosphate [cytosol] | several | - | BN4252_RS01495 | -
ARBTpts: arbutin transport via PEP:Pyr PTS | Arbutin [extracellular space] + Phosphoenolpyruvate [cytosol] => Arbutin 6-phosphate [cytosol] + Pyruvate [cytosol] | several | - | BN4252_RS01095 | -
ASPt2: L-aspartate transport in via proton symport | L-aspartate [extracellular space] + H+ [extracellular space] => L-aspartate [cytosol] + H+ [cytosol] | several | - | BN4252_RS07485 | -
ASPt2_3: L-asparate transport via proton symport (3 H) | L-aspartate [extracellular space] + 3 H+ [extracellular space] => L-aspartate [cytosol] + 3 H+ [cytosol] | several | - | BN4252_RS03280 | -
BTNabc: Biotin transport via ABC system | ATP [cytosol] + Biotin [extracellular space] + H2O [cytosol] => ADP [cytosol] + Biotin [cytosol] + H+ [cytosol] + phosphate [cytosol] | several | - | (BN4252_RS02305 or BN4252_RS02190) or (BN4252_RS02295 or BN4252_RS02200) or (BN4252_RS02195 or BN4252_RS02300) | -
BZAMt2r: Benzamide transport via proton symport | Benzamide [extracellular space] + H+ [extracellular space] <=> Benzamide [cytosol] + H+ [cytosol] | several | - | - | -
BZte: beta-glucuronidase reaction product export Benzoate | benzoate [cytosol] => benzoate [extracellular space] | several | - | - | -
CAt4i: Calcium transport via proton antiport, irreversible | calcium(2+) [extracellular space] + H+ [cytosol] => calcium(2+) [cytosol] + H+ [extracellular space] | several | - | - | -
CBL1abc: Cob(1)alamin transport via ABC system | ATP [cytosol] + Cob(I)alamin [extracellular space] + H2O [cytosol] => ADP [cytosol] + Cob(I)alamin [cytosol] + H+ [cytosol] + phosphate [cytosol] | several | 3.6.3.33 | BN4252_RS00600 | -
CBL2abc: Cob(II)alamin transport via ABC system | ATP [cytosol] + Cob(II)alamin [extracellular space] + H2O [cytosol] => ADP [cytosol] + Cob(II)alamin [cytosol] + H+ [cytosol] + phosphate [cytosol] | several | - | BN4252_RS00600 | -
CD2abc1: cadmium transport out via ABC system | ATP [cytosol] + Cadmium [cytosol] + H2O [cytosol] => ADP [cytosol] + Cadmium [extracellular space] + H+ [cytosol] + phosphate [cytosol] | several | 3.6.3.3, 3.6.3.46 | BN4252_RS00480 or BN4252_RS06825 | -
CD2t6r: cadmium transport out via antiport, reversible | Cadmium [cytosol] + H+ [extracellular space] + potassium [extracellular space] <=> Cadmium [extracellular space] + H+ [cytosol] + potassium [cytosol] | several | - | BN4252_RS05255 | -
Kt1r: potassium transport via uniport reversible (facilitated diffusion) | potassium [extracellular space] <=> potassium [cytosol] | several | - | - | -
ZN2t4: Zinc transport out via antiport | H+ [extracellular space] + potassium [extracellular space] + Zinc [cytosol] <=> H+ [cytosol] + potassium [cytosol] + Zinc [extracellular space] | several | - | BN4252_RS05255 | -
ZNabc: zinc transport via ABC system | ATP [cytosol] + H2O [cytosol] + Zinc [extracellular space] => ADP [cytosol] + H+ [cytosol] + phosphate [cytosol] + Zinc [cytosol] | several | 3.6.3.5 | BN4252_RS00895 or BN4252_RS00900 | -
CGLYabc: L-cysteinylglycine transport via ABC system | ATP [cytosol] + L-cysteinylglycine [extracellular space] + H2O [cytosol] => ADP [cytosol] + L-cysteinylglycine [cytosol] + H+ [cytosol] + phosphate [cytosol] | several | - | BN4252_RS01495 | -
CITt2: citrate transport in via proton symport | Citrate [extracellular space] + H+ [extracellular space] => Citrate [cytosol] + H+ [cytosol] | several | - | BN4252_RS06015 | -
CLt4r: Chloride/proton antiport | 2 Chloride [extracellular space] + H+ [cytosol] <=> 2 Chloride [cytosol] + H+ [extracellular space] | several | - | - | -
CO2t: CO2 Transporter via Diffusion | CO2 [extracellular space] <=> CO2 [cytosol] | several | - | - | -
COBALTt5: cobalt transport in/out via permease (no H+) | Co2+ [cytosol] <=> Co2+ [extracellular space] | several | - | BN4252_RS03445 | -
FE3abc: iron (III) transport via ABC system | ATP [cytosol] + Fe3+ [extracellular space] + H2O [cytosol] => ADP [cytosol] + Fe3+ [cytosol] + H+ [cytosol] + phosphate [cytosol] | several | 3.6.3.30 | - | -
FEDCabc: iron (III) dicitrate transport via ABC system | ATP [cytosol] + 2 Citrate [extracellular space] + Fe3+ [extracellular space] + H2O [cytosol] => ADP [cytosol] + 2 Citrate [cytosol] + Fe3+ [cytosol] + H+ [cytosol] + phosphate [cytosol] | several | - | BN4252_RS00595 | -
FORt2r: formate transport in via proton symport | Formate [extracellular space] + H+ [extracellular space] <=> Formate [cytosol] + H+ [cytosol] | several | - | BN4252_RS08780 | -
FRUpts: D-fructose transport via PEP:Pyr PTS | D-Fructose [extracellular space] + Phosphoenolpyruvate [cytosol] => D-Fructose 1-phosphate [cytosol] + Pyruvate [cytosol] | several | - | BN4252_RS01095 | -
FUMt2r: fumarate reversible transport via symport | Fumarate [extracellular space] + H+ [extracellular space] <=> Fumarate [cytosol] + H+ [cytosol] | several | - | BN4252_RS03280 or BN4252_RS00910 | -
GALTpts: Galactitol transport via PEP:Pyr PTS | galactitol [extracellular space] + Phosphoenolpyruvate [cytosol] => Galactitol 1-phosphate [cytosol] + Pyruvate [cytosol] | several | - | BN4252_RS01095 | -
GAMpts: D-glucosamine transport via PEP:Pyr PTS | D-Glucosamine [extracellular space] + Phosphoenolpyruvate [cytosol] => D-Glucosamine 6-phosphate [cytosol] + Pyruvate [cytosol] | several | - | BN4252_RS01095 | -
GCALDt: Glycoaldehydye reversible transport | glycolaldehyde [extracellular space] <=> glycolaldehyde [cytosol] | several | - | - | -
GLCpts: D-glucose transport via PEP:Pyr PTS | D-glucose [extracellular space] + Phosphoenolpyruvate [cytosol] => D-Glucose 6-phosphate [cytosol] + Pyruvate [cytosol] | several | - | BN4252_RS01095 or BN4252_RS02425 | -
GLUabc: L-glutamate transport via ABC system | ATP [cytosol] + L-glutamate [extracellular space] + H2O [cytosol] => ADP [cytosol] + L-glutamate [cytosol] + H+ [cytosol] + phosphate [cytosol] | several | 3.6.3.21 | (BN4252_RS02325 or BN4252_RS02170) or (BN4252_RS02330 or BN4252_RS02165) or (BN4252_RS02335 or BN4252_RS02160) | -
GLUt2r: L-glutamate transport via proton symport, reversible | L-glutamate [extracellular space] + H+ [extracellular space] <=> L-glutamate [cytosol] + H+ [cytosol] | several | - | BN4252_RS07485 | -
GLYBabc: Glycine betaine transport via ABC system | ATP [cytosol] + glycine betaine [extracellular space] + H2O [cytosol] => ADP [cytosol] + glycine betaine [cytosol] + H+ [cytosol] + phosphate [cytosol] | several | - | BN4252_RS10715 | -
GLYBt2r: Glycine betaine transport via proton symport, reversible | glycine betaine [extracellular space] + H+ [extracellular space] <=> glycine betaine [cytosol] + H+ [cytosol] | several | - | BN4252_RS09875 | -
GLYC3Pabc: sn-Glycerol 3-phosphate transport via ABC system | ATP [cytosol] + Glycerol 3-phosphate [extracellular space] + H2O [cytosol] => ADP [cytosol] + Glycerol 3-phosphate [cytosol] + H+ [cytosol] + phosphate [cytosol] | several | 3.6.3.20 | BN4252_RS07040 | -
H2Ot: H2O Transport via Diffusion | H2O [extracellular space] <=> H2O [cytosol] | several | - | - | -
HEMEti: Heme transport via ABC system | ATP [cytosol] + H2O [cytosol] + Protoheme [extracellular space] => ADP [cytosol] + H+ [cytosol] + Protoheme [cytosol] + phosphate [cytosol] | several | 3.6.3.41 | - | -
HG2abc: Mercury (Hg+2) ABC transporter | ATP [cytosol] + H2O [cytosol] + Hg2+ [cytosol] => ADP [cytosol] + H+ [cytosol] + Hg2+ [extracellular space] + phosphate [cytosol] | several | - | BN4252_RS06825 or BN4252_RS00480 | -
HISt2r: L-histidine reversible transport via proton symport | H+ [extracellular space] + L-histidine [extracellular space] <=> H+ [cytosol] + L-histidine [cytosol] | several | - | - | -
ILEt2r: L-isoleucine reversible transport via proton symport | H+ [extracellular space] + L-isoleucine [extracellular space] <=> H+ [cytosol] + L-isoleucine [cytosol] | several | - | - | -
L_LACt2r: L-Lactate Reversible Transport via Proton Symport | H+ [extracellular space] + L-lactate [extracellular space] <=> H+ [cytosol] + L-lactate [cytosol] | several | - | BN4252_RS05890 | -
MALTabc: maltose transport via ABC system | ATP [cytosol] + H2O [cytosol] + Maltose [extracellular space] => ADP [cytosol] + H+ [cytosol] + Maltose [cytosol] + phosphate [cytosol] | several | 3.6.3.19 | BN4252_RS09465 or (BN4252_RS07055 or BN4252_RS09190) or BN4252_RS07060 or BN4252_RS09460 or BN4252_RS09470 | -
MALTpts: maltose transport via PEP:Pyr PTS | Maltose [extracellular space] + Phosphoenolpyruvate [cytosol] => Maltose 6-phosphate [cytosol] + Pyruvate [cytosol] | several | - | BN4252_RS01095 | -
MAL_Dt2r: D-malate reversible transport via proton symport | H+ [extracellular space] + D-Malate [extracellular space] <=> H+ [cytosol] + D-Malate [cytosol] | several | - | BN4252_RS00910 | -
MALt2r: L-malate reversible transport via proton symport | H+ [extracellular space] + L-malate [extracellular space] <=> H+ [cytosol] + L-malate [cytosol] | several | - | BN4252_RS03280 | -
MANpts: D-mannose transport via PEP:Pyr PTS | D-Mannose [extracellular space] + Phosphoenolpyruvate [cytosol] => D-Mannose 6-phosphate [cytosol] + Pyruvate [cytosol] | several | - | BN4252_RS01095 | -
METDabc: D-methionine transport via ABC system | ATP [cytosol] + H2O [cytosol] + D-Methionine [extracellular space] => ADP [cytosol] + H+ [cytosol] + D-Methionine [cytosol] + phosphate [cytosol] | several | - | (BN4252_RS09135 or BN4252_RS09130) and BN4252_RS09120 | -
METSOX1abc: L-methionine S-oxide transport via ABC system | ATP [cytosol] + H2O [cytosol] + L-Methionine Sulfoxide [extracellular space] => ADP [cytosol] + H+ [cytosol] + L-Methionine Sulfoxide [cytosol] + phosphate [cytosol] | several | - | BN4252_RS09120 and (BN4252_RS09130 or BN4252_RS09135) | -
METSOX2abc: L-methionine R-oxide transport via ABC system | ATP [cytosol] + H2O [cytosol] + L-methionine-R-sulfoxide [extracellular space] => ADP [cytosol] + H+ [cytosol] + L-methionine-R-sulfoxide [cytosol] + phosphate [cytosol] | several | - | BN4252_RS09120 and (BN4252_RS09130 or BN4252_RS09135) | -
METabc: L-methionine transport via ABC system | ATP [cytosol] + H2O [cytosol] + L-methionine [extracellular space] => ADP [cytosol] + H+ [cytosol] + L-methionine [cytosol] + phosphate [cytosol] | several | - | (BN4252_RS09120 and (BN4252_RS09130 or BN4252_RS09135)) or (BN4252_RS09125 or BN4252_RS05175) | -
MNLpts: mannitol transport via PEP:Pyr PTS | D-Mannitol [extracellular space] + Phosphoenolpyruvate [cytosol] => D-Mannitol 1-phosphate [cytosol] + Pyruvate [cytosol] | several | - | BN4252_RS01095 | -
MNabc: manganese transport via ABC system | ATP [cytosol] + H2O [cytosol] + Mn2+ [extracellular space] => ADP [cytosol] + H+ [cytosol] + Mn2+ [cytosol] + phosphate [cytosol] | several | 3.6.3.35 | BN4252_RS08525 and BN4252_RS08525 and BN4252_RS08535 and BN4252_RS08530 | -
NACUP: Uptake of Nicotinic Acid | Nicotinate [extracellular space] => Nicotinate [cytosol] | several | - | - | -
NAt3_1: Sodium Proton Antiporter (H:Na Is 1:1) | H+ [extracellular space] + Sodium [cytosol] <=> H+ [cytosol] + Sodium [extracellular space] | several | - | BN4252_RS06580 | -
NH4tb: Transport of Ammonium ion | Ammonium [extracellular space] <=> Ammonium [cytosol] | several | 3.2.1.18 | - | -
NIabc: nickel transport via ABC system | ATP [cytosol] + H2O [cytosol] + nickel [extracellular space] => ADP [cytosol] + H+ [cytosol] + nickel [cytosol] + phosphate [cytosol] | several | 3.6.3.24 | BN4252_RS01500 or BN4252_RS01490 | -
NO2t2r: nitrite transport in via proton symport, reversible | H+ [extracellular space] + Nitrite [extracellular space] <=> H+ [cytosol] + Nitrite [cytosol] | several | - | BN4252_RS05815 | -
NO3abc: nitrate transport via ABC system | ATP [cytosol] + H2O [cytosol] + Nitrate [extracellular space] => ADP [cytosol] + H+ [cytosol] + Nitrate [cytosol] + phosphate [cytosol] | several | - | - | -
NO3t2: nitrate transport in via proton symport | H+ [extracellular space] + Nitrate [extracellular space] => H+ [cytosol] + Nitrate [cytosol] | several | - | BN4252_RS05815 | -
O2t5i: O2 transport in via diffusion | O2 [extracellular space] => O2 [cytosol] | several | - | - | -
PBt: Lead (Pb+2) ABC transporter | ATP [cytosol] + H2O [cytosol] + Lead [cytosol] => ADP [cytosol] + H+ [cytosol] + Lead [extracellular space] + phosphate [cytosol] | several | - | BN4252_RS00480 or BN4252_RS06825 | -
PHEt2r: L-phenylalanine reversible transport via proton symport | H+ [extracellular space] + L-phenylalanine [extracellular space] <=> H+ [cytosol] + L-phenylalanine [cytosol] | several | - | - | -
PIabc: phosphate transport via ABC system | ATP [cytosol] + H2O [cytosol] + phosphate [extracellular space] => ADP [cytosol] + H+ [cytosol] + 2 phosphate [cytosol] | several | 3.6.3.27 | BN4252_RS00810 or (BN4252_RS05675 or BN4252_RS06840 or BN4252_RS02100 or BN4252_RS06845) or BN4252_RS00815 or BN4252_RS00820 or BN4252_RS00825 | -
PIt6b: Transport of Orthophosphate | H+ [extracellular space] + phosphate [extracellular space] <=> H+ [cytosol] + phosphate [cytosol] | several | 3.2.1.18 | BN4252_RS07025 | -
PNTOt2: Pantothenate reversible transport via proton symport | H+ [extracellular space] + (R)-Pantothenate [extracellular space] <=> H+ [cytosol] + (R)-Pantothenate [cytosol] | several | - | - | -
PPIt2e: Diphosphate export via proton symport | H+ [cytosol] + Diphosphate [cytosol] => H+ [extracellular space] + Diphosphate [extracellular space] | several | - | BN4252_RS07025 | -
PROPAT4te: Transport of Proline via Pat4 | L-proline [extracellular space] <=> L-proline [cytosol] | several | - | BN4252_RS09875 | -
PROabc: L-proline transport via ABC system | ATP [cytosol] + H2O [cytosol] + L-proline [extracellular space] => ADP [cytosol] + H+ [cytosol] + phosphate [cytosol] + L-proline [cytosol] | several | - | BN4252_RS10715 | -
PROt2: L proline transport in via proton symport | H+ [extracellular space] + L-proline [extracellular space] => H+ [cytosol] + L-proline [cytosol] | several | - | BN4252_RS09875 | -
PROt4: Na+/Proline-L Symporter | Sodium [extracellular space] + L-proline [extracellular space] => Sodium [cytosol] + L-proline [cytosol] | several | - | BN4252_RS05995 | -
PTRCt2: putrescine transport in via proton symport | H+ [extracellular space] + Putrescine [extracellular space] => H+ [cytosol] + Putrescine [cytosol] | several | - | - | -
RIBFLVt2r: riboflavin transport in via proton symport reversible | H+ [extracellular space] + Riboflavin [extracellular space] <=> H+ [cytosol] + Riboflavin [cytosol] | several | - | - | -
SALCpts: salicin transport via PEP:Pyr PTS | Phosphoenolpyruvate [cytosol] + Salicin [extracellular space] => Pyruvate [cytosol] + Salicin 6-phosphate [cytosol] | several | - | BN4252_RS01095 | -
SBTpts: D sorbitol transport via PEPPyr PTS | Phosphoenolpyruvate [cytosol] + D-glucitol [extracellular space] => Pyruvate [cytosol] + D-Sorbitol 6-phosphate [cytosol] | several | - | BN4252_RS01095 | -
SERt2r: L-serine reversible transport via proton symport | H+ [extracellular space] + L-serine [extracellular space] <=> H+ [cytosol] + L-serine [cytosol] | several | - | BN4252_RS06985 | -
SHEMEabc: Siroheme transport via ABC system | ATP [cytosol] + H2O [cytosol] + Siroheme [extracellular space] => ADP [cytosol] + H+ [cytosol] + phosphate [cytosol] + Siroheme [cytosol] | several | - | - | -
SPMDabc: spermidine transport via ABC system | ATP [cytosol] + H2O [cytosol] + Spermidine [extracellular space] => ADP [cytosol] + H+ [cytosol] + phosphate [cytosol] + Spermidine [cytosol] | several | 3.6.3.31 | - | -
SUCCt2_3: Succintate transport via proton symport (3 H) | 3 H+ [extracellular space] + Succinate [extracellular space] => 3 H+ [cytosol] + Succinate [cytosol] | several | - | BN4252_RS03280 | -
SUCCt2r: succinate transport via proton symport | H+ [extracellular space] + Succinate [extracellular space] <=> H+ [cytosol] + Succinate [cytosol] | several | - | - | -
SUCpts: sucrose transport via PEP:Pyr PTS | Phosphoenolpyruvate [cytosol] + Sucrose [extracellular space] => Pyruvate [cytosol] + Sucrose 6-phosphate [cytosol] | several | 2.7.1.69 | BN4252_RS01095 | -
SULabc: sulfate transport via ABC system | ATP [cytosol] + H2O [cytosol] + sulfate [extracellular space] => ADP [cytosol] + H+ [cytosol] + phosphate [cytosol] + sulfate [cytosol] | several | 3.6.3.25 | BN4252_RS06300 | -
THMt3: Thiamine Transport in via Proton Antiport | H+ [cytosol] + Thiamin [extracellular space] <=> H+ [extracellular space] + Thiamin [cytosol] | several | - | - | -
THYMt2: thymine transport in via proton symport | H+ [extracellular space] + Thymine [extracellular space] => H+ [cytosol] + Thymine [cytosol] | several | - | BN4252_RS02420 | -
TREpts: trehalose transport via PEP:Pyr PTS | Phosphoenolpyruvate [cytosol] + Trehalose [extracellular space] => Pyruvate [cytosol] + alpha,alpha-Trehalose 6-phosphate [cytosol] | several | 2.7.1.69 | BN4252_RS01095 | -
TRPt2r: L-tryptophan reversible transport via proton symport | H+ [extracellular space] + L-tryptophan [extracellular space] <=> H+ [cytosol] + L-tryptophan [cytosol] | several | - | - | -
URAt2r: uracil transport in via proton symport reversible | H+ [extracellular space] + uracil [extracellular space] <=> H+ [cytosol] + uracil [cytosol] | several | - | BN4252_RS02420 | -
VALt2r: L-valine reversible transport via proton symport | H+ [extracellular space] + L-valine [extracellular space] <=> H+ [cytosol] + L-valine [cytosol] | several | - | - | -
r1144: Major Facilitator (Mfs) Tcdb:2.A.18.6.3 | L-glutamate [extracellular space] + Sodium [extracellular space] => L-glutamate [cytosol] + Sodium [cytosol] | several | - | BN4252_RS07485 | -
r1667: Y+Lat2 Utilized Transport | L-arginine [extracellular space] + Ornithine [cytosol] <=> L-arginine [cytosol] + Ornithine [extracellular space] | several | - | BN4252_RS07515 or BN4252_RS01090 | -
Cuabc: Copper transport via ABC system | ATP [cytosol] + Cu2+ [extracellular space] + H2O [cytosol] => ADP [cytosol] + Cu2+ [cytosol] + H+ [cytosol] + phosphate [cytosol] | several | 3.6.3.4 | BN4252_RS08310 or BN4252_RS00480 or BN4252_RS06825 | -
Cut1: Copper export via ATPase | ATP [cytosol] + Cu2+ [cytosol] + H2O [cytosol] => ADP [cytosol] + Cu2+ [extracellular space] + H+ [cytosol] + phosphate [cytosol] | several | 3.6.3, 3.6.3.4 | BN4252_RS08310 or BN4252_RS06825 or BN4252_RS00480 | -
MG2abc: magnesium transport via ABC system | ATP [cytosol] + H2O [cytosol] + magnesium [extracellular space] => ADP [cytosol] + H+ [cytosol] + magnesium [cytosol] + phosphate [cytosol] | several | 3.6.3.2 | - | -
MGt5: magnesium transport in/out via permease (no H+) | magnesium [cytosol] <=> magnesium [extracellular space] | several | - | BN4252_RS03445 | -